Pathway: Pentose and glucuronate interconversions - Pyrobaculum oguniense
KEGG pathway pog00040
Organism: Pyrobaculum oguniense (Prokaryotes > Archaea > Thermoproteota > Pyrobaculum)
Projected from a reference pathway through KEGG orthologs, so not all of it need apply to this organism.
Class: Metabolism > Carbohydrate metabolism

Reactions:
* 4-Deoxy-L-threo-hex-4-enopyranuronate <=> 5-Dehydro-4-deoxy-D-glucuronate (R13196, EC 4.2.99.25). Catalysed by unsaturated pyranuronate lyase: Pogu_1473.
* D-Ribulose 1-phosphate <=> Glycerone phosphate + Glycolaldehyde (R12696, EC 4.1.2.17). Catalysed by L-fuculose-phosphate aldolase: Pogu_1518.
